Organism: Aquamicrobium aerolatum DSM 21857. Proteins placed by automatic annotation (unreviewed entries).

Sub-pathway: L-homocysteine from O-succinyl-L-homoserine
Step 1 of 1. Genes: metZ (SAMN03080618_00100, A0A1I3HC13)
  O-succinyl-L-homoserine + hydrogen sulfide = L-homocysteine + succinate [RHEA:27826]

Sub-pathway: L-homoserine from L-aspartate
Step 1 of 3: aspartate kinase (EC 2.7.2.4). Genes: SAMN03080618_03049 (A0A1I3RK23)
  L-aspartate + ATP = 4-phospho-L-aspartate + ADP [RHEA:23776]
Step 2 of 3: aspartate-semialdehyde dehydrogenase (EC 1.2.1.11). Genes: asd (SAMN03080618_00621, A0A1I3IRI3)
  L-aspartate 4-semialdehyde + phosphate + NADP(+) = 4-phospho-L-aspartate + NADPH + H(+) [RHEA:24284]

Sub-pathway: L-methionine from L-homocysteine (MetH route)
Step 1 of 1: methionine synthase (EC 2.1.1.13). Genes: SAMN03080618_02262 (A0A1I3PA74)
  (6S)-5-methyl-5,6,7,8-tetrahydrofolate + L-homocysteine = (6S)-5,6,7,8-tetrahydrofolate + L-methionine [RHEA:11172]

Sub-pathway: O-acetyl-L-homoserine from L-homoserine
Step 1 of 1: homoserine O-acetyltransferase (EC 2.3.1.31). Genes: metAA (SAMN03080618_02584, A0A1I3QA21)
  L-homoserine + acetyl-CoA = O-acetyl-L-homoserine + CoA [RHEA:13701]

Not placed at a step:
Other members. Genes: SAMN03080618_01385 (A0A1I3L5I5)

Pathway: L-methionine biosynthesis via de novo pathway (amino-acid biosynthesis) in Aquamicrobium aerolatum DSM 21857.
